Protoporphyrin-IX biosynthesis in Citrobacter koseri ATCC BAA-895

Class: Porphyrin-containing compound metabolism. Proteins placed by automatic annotation (unreviewed entries).

Sub-pathway: coproporphyrinogen-III from 5-aminolevulinate
Step 1 of 4: porphobilinogen synthase (EC 4.2.1.24). Genes: CKO_00944 (A8AF31), CKO_02807 (A8AKA0)
  2 5-aminolevulinate = porphobilinogen + 2 H2O + H(+) [RHEA:24064]
Step 2 of 4: hydroxymethylbilane synthase (EC 2.5.1.61). Genes: hemC (CKO_00147, A8ACV3)
  4 porphobilinogen + H2O = hydroxymethylbilane + 4 NH4(+) [RHEA:13185]
Step 3 of 4: uroporphyrinogen-III synthase (EC 4.2.1.75). Genes: CKO_00146 (A8ACV2)
  hydroxymethylbilane = uroporphyrinogen III + H2O [RHEA:18965]

Sub-pathway: protoporphyrinogen-IX from coproporphyrinogen-III (AdoMet route)
Step 1 of 1: coproporphyrinogen dehydrogenase (EC 1.3.98.3). Genes: CKO_03145 (A8AL73)
  coproporphyrinogen III + 2 S-adenosyl-L-methionine = protoporphyrinogen IX + 2 5'-deoxyadenosine + 2 L-methionine + 2 CO2 [RHEA:15425]

Sub-pathway: protoporphyrin-IX from protoporphyrinogen-IX
Step 1 of 1: protoporphyrinogen IX dehydrogenase (quinone) (EC 1.3.5.3). Genes: hemG (CKO_00193, A8ACZ9)
  protoporphyrinogen IX + 3 a quinone = protoporphyrin IX + 3 a quinol [RHEA:65032]
  protoporphyrinogen IX + 3 a ubiquinone = protoporphyrin IX + 3 a ubiquinol [RHEA:63936]
  protoporphyrinogen IX + 3 a menaquinone = protoporphyrin IX + 3 a menaquinol [RHEA:27409]
